Organism: Chlamydomonas reinhardtii
Source: MapMan bin assignment (MapMan 3, JGI v5.5)

Genes assigned to this bin (2):
- CHLRE_03g199800v5 (uncharacterized protein)
- CHLRE_09g396600v5 (uncharacterized protein)

MapMan bin: fermentation;development > unspecified;PS > lightreaction > hydrogenase > FeFe-hydrogenase
Parent bin: fermentation;development > unspecified;PS > lightreaction > hydrogenase
